MapMan bin: Amino acid metabolism > degradation > gamma-aminobutyrate (GABA) > gamma-hydroxybutyrate formation > bifunctional gamma-hydroxybutyrate dehydrogenase and glyoxylate reductase
Species: Durio zibethinus
Database: MapMan bin assignment (PLAZA 5.0)
Identifier: 4.2.2.3.1
Parent bin: Amino acid metabolism > degradation > gamma-aminobutyrate (GABA) > gamma-hydroxybutyrate formation

Genes assigned to this bin (3):
- Duzib192G1021
- Duzib138G1073
- Duzib133G0613
